A KEGG organism pathway
Organism: Xylophilus rhododendri (Prokaryotes > Bacteria > Betaproteobacteria > Xylophilus)
Derived from the reference map by orthology, which does not show that the pathway is active here.

Reaction sequence 1
1. L-Glutamate => gamma-L-Glutamyl-L-cysteine. ATP + L-Glutamate + L-Cysteine <=> ADP + Orthophosphate + gamma-L-Glutamyl-L-cysteine (R00894, EC 6.3.2.2). Catalysed by glutamate---cysteine ligase: gshA (GT347_00580), gshA (GT347_12220); glutamate---cysteine ligase / carboxylate-amine ligase: GT347_11980.
2. gamma-L-Glutamyl-L-cysteine => Glutathione. ATP + gamma-L-Glutamyl-L-cysteine + Glycine <=> ADP + Orthophosphate + Glutathione (R00497, EC 6.3.2.3). Catalysed by glutathione synthase: gshB (GT347_12205).

Further reactions
5-Oxoproline => L-Glutamate. ATP + 5-Oxoproline + 2 H2O <=> ADP + Orthophosphate + L-Glutamate (R00251, EC 3.5.2.9). Catalysed by 5-oxoprolinase (ATP-hydrolysing) subunit A: pxpA (GT347_16725), pxpA (GT347_18010).
NADPH + Glutathione disulfide => NADP+ + Glutathione. 2 Glutathione + NADP+ <=> Glutathione disulfide + NADPH + H+ (R00115, EC 1.8.1.7). Catalysed by glutathione reductase (NADPH): gorA (GT347_10660).
Glutathione => Glutathione disulfide. Hydrogen peroxide + 2 Glutathione <=> Glutathione disulfide + 2 H2O (R00274, EC 1.11.1.9). Catalysed by glutathione peroxidase: GT347_14020, btuE (GT347_25435).
Glutathione => Cys-Gly + L-Glutamate. Glutathione + H2O <=> Cys-Gly + L-Glutamate (R00494, EC 3.4.19.13). Catalysed by gamma-glutamyltranspeptidase / glutathione hydrolase: GT347_06660, GT347_08385, GT347_10780, GT347_11690, GT347_12430, GT347_17870, ggt (GT347_18060), GT347_24550.
Cys-Gly => Glycine + L-Cysteine. Cys-Gly + H2O <=> L-Cysteine + Glycine (R00899, EC 3.4.11.1, 3.4.11.2). Catalysed by leucyl aminopeptidase: GT347_00220; aminopeptidase N: pepN (GT347_04960).
Glutathione + L-Amino acid => (5-L-Glutamyl)-L-amino acid + Cys-Gly. Glutathione + L-Amino acid <=> Cys-Gly + (5-L-Glutamyl)-L-amino acid (R01262, EC 2.3.2.2). Catalysed by gamma-glutamyltranspeptidase / glutathione hydrolase: GT347_06660, GT347_08385, GT347_10780, GT347_11690, GT347_12430, GT347_17870, ggt, GT347_24550.
RX + Glutathione => R-S-Glutathione. RX + Glutathione <=> Halide + R-S-Glutathione (R03522, EC 2.5.1.18). Catalysed by glutathione S-transferase: GT347_03895, GT347_06775, GT347_10375, gstA (GT347_13330), GT347_13895, GT347_15340, GT347_25040, GT347_25515, GT347_26875.
R-S-Glutathione => R-S-Cysteinylglycine + L-Glutamate. R-S-Glutathione + H2O <=> R-S-Cysteinylglycine + L-Glutamate (R03916, EC 2.3.2.2). Catalysed by gamma-glutamyltranspeptidase / glutathione hydrolase: GT347_06660, GT347_08385, GT347_10780, GT347_11690, GT347_12430, GT347_17870, ggt, GT347_24550.
R-S-Cysteinylglycine => S-Substituted L-cysteine + Glycine. R-S-Cysteinylglycine + H2O <=> S-Substituted L-cysteine + Glycine (R04951, EC 3.4.11.1, 3.4.11.2). Catalysed by leucyl aminopeptidase: GT347_00220; aminopeptidase N: pepN.
Glutathione <=> Cys-Gly + 5-Oxoproline (R11861, EC 4.3.2.7). Catalysed by glutathione-specific gamma-glutamylcyclotransferase: GT347_03645.
Glutathione => Glutathione disulfide. 2 Glutathione + ROOH <=> Glutathione disulfide + H2O + ROH (R12578, EC 1.11.1.27). Catalysed by glutaredoxin/glutathione-dependent peroxiredoxin: GT347_14485.
NADP+ => NADPH. Isocitrate + NADP+ <=> 2-Oxoglutarate + CO2 + NADPH + H+ (R00267, EC 1.1.1.42). Catalysed by isocitrate dehydrogenase: GT347_04200, GT347_26480.
NADP+ => NADPH. 6-Phospho-D-gluconate + NADP+ <=> 6-Phospho-2-dehydro-D-gluconate + NADPH + H+ (R02034, EC 1.1.1.43). Catalysed by phosphogluconate 2-dehydrogenase: GT347_16870.
NADP+ => NADPH. beta-D-Glucose 6-phosphate + NADP+ <=> D-Glucono-1,5-lactone 6-phosphate + NADPH + H+ (R02736, EC 1.1.1.363, 1.1.1.49). Catalysed by glucose-6-phosphate 1-dehydrogenase: zwf (GT347_09790).

Name of this pathway: Glutathione metabolism - Xylophilus rhododendri
KEGG pathway xyk00480
Class: Metabolism > Metabolism of other amino acids

Modules complete in this genome
Glutathione biosynthesis, glutamate => glutathione (M00118)
